# Propanoate metabolism - Pelagovum pacificum
KEGG pathway ppaf00640
Organism: Pelagovum pacificum (Prokaryotes > Bacteria > Alphaproteobacteria > Pelagovum)
The steps and any description are KEGG's general ones. This genome's genes are matched to them by orthology.
Class: Metabolism > Carbohydrate metabolism

[Propanoyl-CoA metabolism, propanoyl-CoA => succinyl-CoA (module M00741, complete in this genome)]
1) Propanoyl-CoA => (S)-Methylmalonyl-CoA. ATP + Propanoyl-CoA + HCO3- <=> ADP + Orthophosphate + (S)-Methylmalonyl-CoA (R01859, EC 6.4.1.3). Catalysed by propionyl-CoA carboxylase alpha subunit: I8N54_10810; propionyl-CoA carboxylase beta subunit: I8N54_10835.
2) (S)-Methylmalonyl-CoA <=> (R)-Methylmalonyl-CoA. (R)-Methylmalonyl-CoA <=> (S)-Methylmalonyl-CoA (R02765, EC 5.1.99.1). Catalysed by methylmalonyl-CoA/ethylmalonyl-CoA epimerase: mce (I8N54_01335).
3) (R)-Methylmalonyl-CoA <=> Succinyl-CoA (R00833, EC 5.4.99.2). Catalysed by methylmalonyl-CoA mutase: scpA (I8N54_10795).

[Further reactions]
  Propenoyl-CoA <=> 3-Hydroxypropionyl-CoA. 3-Hydroxypropionyl-CoA <=> Propenoyl-CoA + H2O (R03045, EC 4.2.1.17). Catalysed by 3-hydroxyacyl-CoA dehydrogenase / enoyl-CoA hydratase / 3-hydroxybutyryl-CoA epimerase: I8N54_01775, I8N54_06900.
  3-Oxopropanoate => Acetyl-CoA. 3-Oxopropanoate + CoA + NAD+ <=> Acetyl-CoA + CO2 + NADH + H+ (R00705, EC 1.2.1.18, 1.2.1.27). Catalysed by malonate-semialdehyde dehydrogenase (acetylating) / methylmalonate-semialdehyde dehydrogenase: I8N54_07970.
  3-Oxopropanoate => Acetyl-CoA. 3-Oxopropanoate + CoA + NADP+ <=> Acetyl-CoA + CO2 + NADPH + H+ (R00706, EC 1.2.1.18). Catalysed by malonate-semialdehyde dehydrogenase (acetylating) / methylmalonate-semialdehyde dehydrogenase: I8N54_07970.
  (Z)-But-2-ene-1,2,3-tricarboxylate <=> (2S,3R)-3-Hydroxybutane-1,2,3-tricarboxylate. (2S,3R)-3-Hydroxybutane-1,2,3-tricarboxylate <=> (Z)-But-2-ene-1,2,3-tricarboxylate + H2O (R04425, EC 4.2.1.99). Catalysed by aconitate hydratase A / 2-methylisocitrate dehydratase: acnA (I8N54_07780).
  (2S,3R)-3-Hydroxybutane-1,2,3-tricarboxylate <=> Succinate. (2S,3R)-3-Hydroxybutane-1,2,3-tricarboxylate <=> Pyruvate + Succinate (R00409, EC 4.1.3.30). Catalysed by isocitrate/methylisocitrate lyase: I8N54_11460.
  Propanoyl-CoA <=> Propionyladenylate. Propionyladenylate + CoA <=> AMP + Propanoyl-CoA (R00926, EC 6.2.1.1, 6.2.1.17). Catalysed by acetyl-CoA synthetase: acs (I8N54_13965); propionyl-CoA synthetase: I8N54_01650.
  Propionyladenylate <=> Propanoate. ATP + Propanoate <=> Diphosphate + Propionyladenylate (R01354, EC 6.2.1.1, 6.2.1.17). Catalysed by acetyl-CoA synthetase: acs; propionyl-CoA synthetase: I8N54_01650.
  Enzyme N6-(dihydrolipoyl)lysine => Enzyme N6-(lipoyl)lysine. Enzyme N6-(dihydrolipoyl)lysine + NAD+ <=> Enzyme N6-(lipoyl)lysine + NADH + H+ (R07618, EC 1.8.1.4). Catalysed by dihydrolipoyl dehydrogenase: lpdA (I8N54_11185), lpdA (I8N54_16965).
  Propanoate <=> Propanoyl phosphate. ATP + Propanoate <=> ADP + Propanoyl phosphate (R01353, EC 2.7.2.1). Catalysed by acetate kinase: I8N54_02230.
  Propenoyl-CoA => Propanoyl-CoA. Propanoyl-CoA + NADP+ <=> Propenoyl-CoA + NADPH + H+ (R00919, EC 1.3.1.-). Catalysed by acrylyl-CoA reductase (NADPH): I8N54_11940.
  3-Oxopropanoate <=> beta-Alanine. L-Alanine + 3-Oxopropanoate <=> Pyruvate + beta-Alanine (R00907, EC 2.6.1.18). Catalysed by beta-alanine--pyruvate transaminase: I8N54_16545.
  Acetyl-CoA => Malonyl-CoA. ATP + Acetyl-CoA + HCO3- <=> ADP + Orthophosphate + Malonyl-CoA (R00742, EC 6.4.1.2). Catalysed by acetyl-CoA carboxylase, biotin carboxylase subunit: accC (I8N54_05595), accC (I8N54_14005); acetyl-CoA carboxylase carboxyl transferase subunit alpha: I8N54_16630; acetyl-CoA carboxylase carboxyl transferase subunit beta: I8N54_17915; acetyl-CoA carboxylase biotin carboxyl carrier protein: accB (I8N54_05600), I8N54_14000, I8N54_14010.
  (S)-Methylmalonate semialdehyde => Propanoyl-CoA. (S)-Methylmalonate semialdehyde + CoA + NAD+ <=> Propanoyl-CoA + CO2 + NADH + H+ (R00935, EC 1.2.1.27). Catalysed by malonate-semialdehyde dehydrogenase (acetylating) / methylmalonate-semialdehyde dehydrogenase: I8N54_07970.
  Succinate <=> Succinyl-CoA. ATP + Succinate + CoA <=> ADP + Orthophosphate + Succinyl-CoA (R00405, EC 6.2.1.5). Catalysed by succinyl-CoA synthetase alpha subunit: sucD (I8N54_16940); succinyl-CoA synthetase beta subunit: sucC (I8N54_16925).
  2-Hydroxybutanoic acid <=> 2-Oxobutanoate. 2-Hydroxybutanoic acid + NAD+ <=> 2-Oxobutanoate + NADH + H+ (R01000, EC 1.1.1.27). Catalysed by L-lactate dehydrogenase: I8N54_19490.

[Modules complete in this genome]
  Propanoyl-CoA metabolism, propanoyl-CoA => succinyl-CoA (M00741)
